# Phenylalanine metabolism - Amaranthus tricolor (tampala)
KEGG pathway atri00360
Organism: Amaranthus tricolor (tampala) (Eukaryotes > Plants > Eudicots > Amaranth family)
Projected from a reference pathway through KEGG orthologs, so not all of it need apply to this organism.
Class: Metabolism > Amino acid metabolism

Reactions
* 5-Carboxy-2-pentenoyl-CoA => (3S)-3-Hydroxyadipyl-CoA. 5-Carboxy-2-pentenoyl-CoA + H2O <=> (3S)-3-Hydroxyadipyl-CoA (R06942, EC 4.2.1.17). Catalysed by enoyl-CoA hydratase: 130825223.
* (3S)-3-Hydroxyadipyl-CoA => 3-Oxoadipyl-CoA. (3S)-3-Hydroxyadipyl-CoA + NAD+ <=> 3-Oxoadipyl-CoA + NADH + H+ (R06941, EC 1.1.1.157). Catalysed by 3-hydroxybutyryl-CoA dehydrogenase: 130817639.
* Phenyllactate <=> Phenylpyruvate. Phenyllactate + NAD+ <=> Phenylpyruvate + NADH + H+ (R01370, EC 1.1.1.237). Catalysed by hydroxyphenylpyruvate reductase: 130805325.
* Phenylpyruvate <=> L-Phenylalanine. L-Phenylalanine + 2-Oxoglutarate <=> Phenylpyruvate + L-Glutamate (R00694, EC 2.6.1.1, 2.6.1.5, 2.6.1.9). Catalysed by aspartate aminotransferase, chloroplastic: 130804649; tyrosine aminotransferase: 130821414, 130809475, 130801494; histidinol-phosphate aminotransferase: 130810473; aspartate aminotransferase, cytoplasmic: 130802846, 130814968; aspartate aminotransferase, mitochondrial: 130806227; bifunctional aspartate aminotransferase and glutamate/aspartate-prephenate aminotransferase: 130818043.
* Phenylpyruvate => 2-Hydroxyphenylacetate. Phenylpyruvate + Oxygen <=> 2-Hydroxyphenylacetate + CO2 (R01372, EC 1.13.11.27). Catalysed by 4-hydroxyphenylpyruvate dioxygenase: 130800400, 130802891.
* Phenylpyruvate <=> 2-Hydroxy-3-phenylpropenoate (R01378, EC 5.3.2.1). Catalysed by phenylpyruvate tautomerase: 130827673, 130803626.
* 2-Phenylacetamide => Phenylacetic acid. 2-Phenylacetamide + H2O <=> Phenylacetic acid + Ammonia (R02540, EC 3.5.1.4). Catalysed by amidase: 130818919, 130797274, 130828085.
* L-Phenylalanine => trans-Cinnamate. L-Phenylalanine <=> trans-Cinnamate + Ammonia (R00697, EC 4.3.1.24). Catalysed by phenylalanine ammonia-lyase: 130827609, 130812846.
* L-Phenylalanine => Phenethylamine. L-Phenylalanine <=> Phenethylamine + CO2 (R00699, EC 4.1.1.28). Catalysed by aromatic-L-amino-acid/L-tryptophan decarboxylase: 130805690, 130813930, 130816146, 130817294.
* Phenethylamine <=> Phenylacetaldehyde. Phenethylamine + Oxygen + H2O <=> Phenylacetaldehyde + Ammonia + Hydrogen peroxide (R02613, EC 1.4.3.21). Catalysed by primary-amine oxidase: 130805152, 130820282, 130825294, 130800052.
* Phenyllactate <=> Phenylpyruvate. Phenyllactate + NADP+ <=> Phenylpyruvate + NADPH + H+ (R01371, EC 1.1.1.237). Catalysed by hydroxyphenylpyruvate reductase: 130805325.

Compounds on the reference map, across all species
Pyruvate; Acetyl-CoA; Succinate; L-Phenylalanine; L-Tyrosine; Acetaldehyde; Succinyl-CoA; Fumarate; Phenylpyruvate; trans-Cinnamate; Benzoyl-CoA; Phenylacetyl-CoA; 2-Hydroxy-2,4-pentadienoate; Phenylacetaldehyde; 4-Hydroxyphenylacetate; 3-(2-Hydroxyphenyl)propanoate; trans-2-Hydroxycinnamate; alpha-Oxo-benzeneacetic acid; 3-Oxoadipyl-CoA; D-Phenylalanine; 2-Phenylacetamide; 2-Hydroxy-3-phenylpropenoate; N-Acetyl-L-phenylalanine; 4-Hydroxy-2-oxopentanoate; 3-(2,3-Dihydroxyphenyl)propanoate; Phenylacetylglutamine; 2-Hydroxy-6-oxonona-2,4-diene-1,9-dioate; Phenethylamine; 3-Hydroxyphenylacetate; Phenylacetylglycine; Phenyllactate; Phenylpropanoate; 2-Hydroxyphenylacetate; Phenylethyl alcohol; 2,6-Dihydroxyphenylacetate; Phenylacetic acid; 3-(3-Hydroxyphenyl)propanoic acid; cis-3-(Carboxy-ethyl)-3,5-cyclo-hexadiene-1,2-diol; trans-3-Hydroxycinnamate; cis-3-(3-Carboxyethenyl)-3,5-cyclohexadiene-1,2-diol; trans-2,3-Dihydroxycinnamate; 2-Hydroxy-6-ketononatrienedioate; 5-Carboxy-2-pentenoyl-CoA; (3S)-3-Hydroxyadipyl-CoA; Phenylglyoxylyl-CoA; 3-Oxo-5,6-dehydrosuberyl-CoA; 3-Oxo-5,6-dehydrosuberyl-CoA semialdehyde; 2-Oxepin-2(3H)-ylideneacetyl-CoA; 2-(1,2-Epoxy-1,2-dihydrophenyl)acetyl-CoA

Related pathways
* Glycolysis / Gluconeogenesis; Citrate cycle (TCA cycle); Tyrosine metabolism; Phenylalanine, tyrosine and tryptophan biosynthesis; Tropane, piperidine and pyridine alkaloid biosynthesis
